A KEGG organism pathway
Organism: Cellulomonas sp. H30R-01 (Prokaryotes > Bacteria > Actinomycetota > Cellulomonas)
The steps and any description are KEGG's general ones. This genome's genes are matched to them by orthology.

[Reaction sequence 1]
1) Acetyl-CoA + Oxaloacetate <=> Citrate. Citrate + CoA <=> Acetyl-CoA + H2O + Oxaloacetate (R00351, EC 2.3.3.1, 2.3.3.5). Catalysed by citrate synthase: GXP71_01375; 2-methylcitrate synthase: GXP71_03165.
2) Citrate <=> cis-Aconitate. Citrate <=> cis-Aconitate + H2O (R01325, EC 4.2.1.3). Catalysed by aconitate hydratase A / 2-methylisocitrate dehydratase: GXP71_07540.
3) cis-Aconitate <=> Isocitrate. Isocitrate <=> cis-Aconitate + H2O (R01900, EC 4.2.1.3). Catalysed by aconitate hydratase A / 2-methylisocitrate dehydratase: GXP71_07540.
4) Isocitrate => Glyoxylate. Isocitrate <=> Succinate + Glyoxylate (R00479, EC 4.1.3.1). Catalysed by isocitrate/methylisocitrate lyase: aceA (GXP71_01685).
5) Acetyl-CoA + Glyoxylate <=> (S)-Malate. (S)-Malate + CoA <=> Acetyl-CoA + H2O + Glyoxylate (R00472, EC 2.3.3.9). Catalysed by malate synthase: aceB (GXP71_01680).
6) (S)-Malate <=> Oxaloacetate. (S)-Malate + NAD+ <=> Oxaloacetate + NADH + H+ (R00342, EC 1.1.1.37). Catalysed by malate dehydrogenase: GXP71_10725.

[Further reactions]
Acetyl-CoA => Acetoacetyl-CoA. 2 Acetyl-CoA <=> CoA + Acetoacetyl-CoA (R00238, EC 2.3.1.9). Catalysed by acetyl-CoA C-acetyltransferase: GXP71_02810, GXP71_03095, GXP71_13180.
Propanoyl-CoA => (S)-Methylmalonyl-CoA. ATP + Propanoyl-CoA + HCO3- <=> ADP + Orthophosphate + (S)-Methylmalonyl-CoA (R01859, EC 6.4.1.3). Catalysed by acetyl-CoA/propionyl-CoA/long-chain acyl-CoA carboxylase, biotin carboxylase, biotin carboxyl carrier protein: GXP71_01600; propionyl-CoA/long-chain acyl-CoA carboxylase carboxyl transferase subunit: GXP71_01630.
2-Phosphoglycolate => Glycolate. 2-Phosphoglycolate + H2O <=> Glycolate + Orthophosphate (R01334, EC 3.1.3.18). Catalysed by phosphoglycolate phosphatase: GXP71_04185.
Hydrogen peroxide => Oxygen. 2 Hydrogen peroxide <=> Oxygen + 2 H2O (R00009, EC 1.11.1.6). Catalysed by catalase: GXP71_05010.
Glyoxylate + L-Glutamate => 2-Oxoglutarate + Glycine. Glycine + 2-Oxoglutarate <=> Glyoxylate + L-Glutamate (R00372, EC 2.6.1.-). Catalysed by 2-aminoadipate transaminase: GXP71_09215, GXP71_16565.
Glyoxylate => Glycine. L-Alanine + Glyoxylate <=> Pyruvate + Glycine (R00369, EC 2.6.1.-). Catalysed by 2-aminoadipate transaminase: GXP71_09215, GXP71_16565.
Glycine => L-Serine. 5,10-Methylenetetrahydrofolate + Glycine + H2O <=> Tetrahydrofolate + L-Serine (R00945, EC 2.1.2.1). Catalysed by glycine hydroxymethyltransferase: GXP71_10655.
Glycine => Ammonia. Glycine + Tetrahydrofolate + NAD+ <=> 5,10-Methylenetetrahydrofolate + Ammonia + CO2 + NADH + H+ (R01221, EC 1.4.1.27). Catalysed by glycine cleavage system P protein (glycine dehydrogenase): gcvP (GXP71_15860); dihydrolipoyl dehydrogenase: lpdA (GXP71_07920); glycine cleavage system T protein (aminomethyltransferase): gcvT (GXP71_15855); glycine cleavage system H protein: gcvH (GXP71_15850).
2-Oxoglutarate + Glyoxylate => 2-Hydroxy-3-oxoadipate. 2-Hydroxy-3-oxoadipate + CO2 <=> 2-Oxoglutarate + Glyoxylate (R00474, EC 2.2.1.5). Catalysed by multifunctional 2-oxoglutarate metabolism enzyme: GXP71_02680.
L-Glutamate => L-Glutamine. ATP + L-Glutamate + Ammonia <=> ADP + Orthophosphate + L-Glutamine (R00253, EC 6.3.1.2). Catalysed by glutamine synthetase: glnA (GXP71_07985), GXP71_08070.
D-Glycerate => 2-Phospho-D-glycerate. D-Glycerate + ATP <=> 2-Phospho-D-glycerate + ADP (R08572, EC 2.7.1.165). Catalysed by glycerate 2-kinase: GXP71_07840; glycerate 2-kinase: GXP71_16775.
Acetate => Acetyl-CoA. ATP + Acetate + CoA <=> AMP + Diphosphate + Acetyl-CoA (R00235, EC 6.2.1.1). Catalysed by acetyl-CoA synthetase: acs (GXP71_12265).
4-Hydroxy-2-oxoglutarate <=> Pyruvate + Glyoxylate (R00470, EC 4.1.3.42). Catalysed by 2-dehydro-3-deoxyphosphogluconate aldolase / (4S)-4-hydroxy-2-oxoglutarate aldolase: eda (GXP71_13675).
N-Formylderivatives => Formate. 10-Formyltetrahydrofolate + H2O <=> Formate + Tetrahydrofolate (R00944, EC 3.5.1.10). Catalysed by formyltetrahydrofolate deformylase: purU (GXP71_10695).

Name of this pathway: Glyoxylate and dicarboxylate metabolism - Cellulomonas sp. H30R-01
KEGG pathway celh00630
Class: Metabolism > Carbohydrate metabolism

[Modules complete in this genome]
Glyoxylate cycle (M00012)
Glycine cleavage system (M00621)
